Urea cycle in Nyctibius bracteatus

Class: Nitrogen metabolism. Proteins placed by automatic annotation (unreviewed entries).

Sub-pathway: (N(omega)-L-arginino)succinate from L-aspartate and L-citrulline
Step 1 of 1: argininosuccinate synthase (EC 6.3.4.5). Genes: Ass1 (NYCBRA_R13371, A0A7K8SKJ6)
  L-citrulline + L-aspartate + ATP = 2-(N(omega)-L-arginino)succinate + AMP + diphosphate + H(+) [RHEA:10932]
